RNA processing > pre-RNA splicing > U2-type-intron-specific major spliceosome > U6-associated LSm accessory ribonucleoprotein complex > component LSm5
Solanum lycopersicum, MapMan bin assignment (MapMan store resource 539)

Identifier: 16.1.1.7.5
Parent bin: RNA processing > pre-RNA splicing > U2-type-intron-specific major spliceosome > U6-associated LSm accessory ribonucleoprotein complex

Genes assigned to this bin (1):
- LOC101256523 (sm-like protein LSM5)
